Protein sumoylation in Rotaria sordida

Class: Protein modification. Proteins placed by automatic annotation (unreviewed entries).

Other members. Genes: JXQ802_LOCUS7097 (A0A813WKK5), JXQ802_LOCUS7349 (A0A813X7K4), JXQ802_LOCUS19339 (A0A814CMD5), JXQ802_LOCUS12066 (A0A814DPS9), JXQ802_LOCUS12101 (A0A814DRI3), JXQ802_LOCUS29576 (A0A814NSC6), JXQ802_LOCUS19338 (A0A814P7M2), JXQ802_LOCUS19707 (A0A814PUQ7), JXQ802_LOCUS19706 (A0A814PVQ9), JXQ802_LOCUS29511 (A0A815DG27), JXQ802_LOCUS42781 (A0A815VXK8), JXQ802_LOCUS42796 (A0A815W8I2), JXQ802_LOCUS7098 (A0A818FP92), JXQ802_LOCUS1261 (A0A819EGG0)
